Organism: Nibricoccus aquaticus. Proteins placed by automatic annotation (unreviewed entries).

Sub-pathway: D-glyceraldehyde 3-phosphate and glycerone phosphate from D-glucose
Step 2 of 4: glucose-6-phosphate isomerase (EC 5.3.1.9). Genes: pgi (CMV30_01840, A0A290Q2R6)
  alpha-D-glucose 6-phosphate = beta-D-fructose 6-phosphate [RHEA:11816]
Step 3 of 4: diphosphate--fructose-6-phosphate 1-phosphotransferase (EC 2.7.1.90). Genes: pfp (CMV30_09520, A0A290QD36)
  beta-D-fructose 6-phosphate + diphosphate = beta-D-fructose 1,6-bisphosphate + phosphate + H(+) [RHEA:13613]
Step 3 of 4: 6-phosphofructokinase (EC 2.7.1.11); diphosphate--fructose-6-phosphate 1-phosphotransferase (EC 2.7.1.90). Genes: pfkA (CMV30_17455, A0A290QAA2)
  beta-D-fructose 6-phosphate + ATP = beta-D-fructose 1,6-bisphosphate + ADP + H(+) [RHEA:16109]
  beta-D-fructose 6-phosphate + diphosphate = beta-D-fructose 1,6-bisphosphate + phosphate + H(+) [RHEA:13613]

Sub-pathway: D-glyceraldehyde 3-phosphate from glycerone phosphate
Step 1 of 1: triose-phosphate isomerase (EC 5.3.1.1). Genes: tpiA (CMV30_05110, A0A290QGC6)
  D-glyceraldehyde 3-phosphate = dihydroxyacetone phosphate [RHEA:18585]

Sub-pathway: pyruvate from D-glyceraldehyde 3-phosphate
Step 2 of 5: phosphoglycerate kinase (EC 2.7.2.3). Genes: pgk (CMV30_05115, A0A290QHQ9)
  (2R)-3-phosphoglycerate + ATP = (2R)-3-phospho-glyceroyl phosphate + ADP [RHEA:14801]
Step 3 of 5: phosphoglycerate mutase (2,3-diphosphoglycerate-dependent) (EC 5.4.2.11); phosphoglycerate mutase (2,3-diphosphoglycerate-independent) (EC 5.4.2.12). Genes: gpmI (CMV30_15450, A0A290QD43)
  (2R)-2-phosphoglycerate = (2R)-3-phosphoglycerate [RHEA:15901]
Step 4 of 5: phosphopyruvate hydratase (EC 4.2.1.11). Genes: eno (CMV30_17020, A0A290QLW5)
  (2R)-2-phosphoglycerate = phosphoenolpyruvate + H2O [RHEA:10164]
Step 5 of 5: pyruvate kinase (EC 2.7.1.40). Genes: pyk (CMV30_10495, A0A290QG93)
  pyruvate + ATP = phosphoenolpyruvate + ADP + H(+) [RHEA:18157]

Pathway: glycolysis (carbohydrate degradation) in Nibricoccus aquaticus.
